A KEGG organism pathway
Organism: Oryctolagus cuniculus (rabbit) (Eukaryotes > Animals > Mammals > Lagomorpha)
Derived from the reference map by orthology, which does not show that the pathway is active here.

Genes:
DNTT (100353958): DNA nucleotidylexotransferase [K00977; EC 2.7.7.31]
CD38 (100009409): CD38 molecule [K01242; EC 3.2.2.6, 2.4.99.20]
MME (100009251): neprilysin [K01389; EC 3.4.24.11]
TNF (100009088): tumor necrosis factor [K03156]
CD55 (100352186): complement decay-accelerating factor isoform X1 [K04006]
CD59 (100009459): CD59 glycoprotein precursor [K04008]
CR1 (100144334): complement receptor type 1 [K04011]
CR2 (108178217): complement receptor type 2 [K04012]
IL1A (100009250): interleukin 1 alpha [K04383]
IL1R1 (100352905): interleukin 1 receptor type 1 [K04386]
IL1R2 (100344048): interleukin-1 receptor type 2 isoform X1 [K04387]
CD14 (100008983): CD14 molecule [K04391]
IL1B (100008990): interleukin 1 beta [K04519]
IL3RA (103345135): interleukin 3 receptor subunit alpha [K04737]
IL6R (100347752): interleukin 6 receptor [K05055]
IL11RA (103351784): interleukin 11 receptor subunit alpha [K05056]
CSF3R (100342746): colony stimulating factor 3 receptor [K05061]
127486444: granulocyte colony-stimulating factor receptor-like isoform X1 [K05061]
CSF2RA (100346676): colony stimulating factor 2 receptor alpha subunit [K05066]
IL5RA (100347606): interleukin 5 receptor subunit alpha [K05067]
100338113: interleukin-2 receptor subunit alpha [K05068]
IL2RA (100358489): interleukin-2 receptor subunit alpha [K05068]
IL4R (100337721): interleukin 4 receptor [K05071]
IL7R (100343726): interleukin 7 receptor [K05072]
IL9R (100356855): interleukin 9 receptor [K05073]
EPOR (100355350): erythropoietin receptor [K05079]
CSF1R (100340992): colony stimulating factor 1 receptor [K05090; EC 2.7.10.1]
KIT (100327263): KIT proto-oncogene receptor tyrosine kinase [K05091; EC 2.7.10.1]
FLT3 (108175474): fms related tyrosine kinase 3 [K05092; EC 2.7.10.1]
IL6 (100008733): interleukin 6 [K05405]
IL11 (127486876): interleukin 11 [K05417]
CSF3 (100356652): colony stimulating factor 3 [K05423]
CSF2 (100328720): colony stimulating factor 2 [K05427]
IL5 (100358075): interleukin 5 [K05428]
IL4 (100302454): interleukin 4 [K05430]
IL7 (100345409): interleukin 7 [K05431]
EPO (100008786): erythropoietin [K05437]
CSF1 (100338577): colony stimulating factor 1 [K05453]
FLT3LG (103346567): fms related tyrosine kinase 3 ligand [K05454]
KITLG (100009028): KIT ligand [K05461]
CD44 (100301546): CD44 antigen isoform X11 [K06256]
CD36 (100008825): CD36 molecule [K06259]
GP5 (100345518): platelet glycoprotein V [K06260]
GP1BA (100349951): platelet glycoprotein Ib alpha chain [K06261]
GP1BB (127488341): platelet glycoprotein Ib beta chain [K06262]
GP9 (100340400): platelet glycoprotein IX [K06263]
CD1E (100008782): T-cell surface glycoprotein CD1e, membrane-associated [K06448]
CD1A (100009419): T-cell surface glycoprotein CD1c precursor [K06448]
CD1A (100037708): T-cell surface glycoprotein CD1a precursor [K06448]
CD1B (100037709): T-cell surface glycoprotein CD1b precursor [K06448]
CD1D (100301530): antigen-presenting glycoprotein CD1d precursor [K06448]
100356376: T-cell surface glycoprotein CD1a isoform X1 [K06448]
CD2 (100348754): CD2 molecule [K06449]
CD3D (100356153): T-cell surface glycoprotein CD3 delta chain isoform X1 [K06450]
CD3E (100008616): T-cell surface glycoprotein CD3 epsilon chain precursor [K06451]
100339529: T-cell surface glycoprotein CD3 epsilon chain [K06451]
CD3G (100352809): T-cell surface glycoprotein CD3 gamma chain isoform X1 [K06452]
100355340: T-cell surface glycoprotein CD3 gamma chain isoform X1 [K06452]
CD4 (100009152): CD4 molecule [K06454]
CD5 (100008958): T-cell surface glycoprotein CD5 precursor [K06455]
CD8A (100356269): T-cell surface glycoprotein CD8 alpha chain [K06458]
CD8B (100355767): T-cell surface glycoprotein CD8 beta chain [K06459]
CD9 (100345844): CD9 antigen [K06460]
ITGAM (100351865): integrin alpha-M [K06461]
CD19 (100345233): CD19 molecule [K06465]
MS4A1 (100357719): B-lymphocyte antigen CD20 [K06466]
CD22 (100351207): B-cell receptor CD22 isoform X1 [K06467]
FCER2 (100339607): low affinity immunoglobulin epsilon Fc receptor isoform X3 [K06468]
CD34 (100343670): hematopoietic progenitor cell antigen CD34 isoform X1 [K06474]
CD37 (100352641): CD37 molecule [K06475]
ITGA2B (100008734): integrin subunit alpha 2b [K06476]
ITGA1 (100342711): integrin subunit alpha 1 [K06480]
ITGA2 (100101621): integrin subunit alpha 2 [K06481]
ITGA3 (100348594): integrin subunit alpha 3 [K06482]
ITGA4 (100346103): integrin subunit alpha 4 [K06483]
ITGA5 (100009172): integrin subunit alpha 5 [K06484]
ITGA6 (100008642): integrin subunit alpha 6 [K06485]
ITGB3 (100008735): integrin subunit beta 3 [K06493]
100358696: high affinity immunoglobulin gamma Fc receptor I isoform X3 [K06498]
TFRC (100342561): transferrin receptor [K06503]
GYPA (103350689): glycophorin-A isoform X1 [K06575]
RLA-DR-ALPHA (100328929): major histocompatibility complex, class II, DR alpha precursor [K06752]
100341358: RLA class II histocompatibility antigen [K06752]
Orcu-DQA (100343144): SLA class II histocompatibility antigen, DQ haplotype D alpha chain [K06752]
RLA-DRB1 (100348904): HLA class II histocompatibility antigen, DRB1-8 beta chain [K06752]
100349408: HLA class II histocompatibility antigen [K06752]
100349667: HLA class II histocompatibility antigen [K06752]
Orcu-DRB (100350168): HLA class II histocompatibility antigen, DRB1-4 beta chain [K06752]
RLA-DRB1 (100350656): HLA class II histocompatibility antigen, DRB1 beta chain [K06752]
RLA-DQB (100351163): HLA class II histocompatibility antigen, DQ beta 1 chain [K06752]
100351416: HLA class II histocompatibility antigen [K06752]
RLA-DMA (100352415): histocompatibility antigen DM heterodimer heavy chain-like precursor [K06752]
100352672: HLA class II histocompatibility antigen [K06752]
100352927: RLA class II histocompatibility antigen [K06752]
RLA-DMB (100355948): histocompatibility antigen DM heterodimer light chain-like precursor [K06752]
127482571: MHC class II antigen [K06752]
THPO (100357079): thrombopoietin [K06854]
IGGC (100009097): Ig gamma chain [K06856]
100351810: uncharacterized LOC100351810 [K06856]
IGHM (100352996): Ig heavy chain V-III region 23 [K06856]
100353328: Ig heavy chain V-II region SESS [K06856]
100353656: uncharacterized LOC100353656 [K06856]
103345968: uncharacterized LOC103345968 [K06856]
103345969: uncharacterized LOC103345969 [K06856]
IGH (103345989): Ig heavy chain V-III region 23 [K06856]
103346899: uncharacterized LOC103346899 [K06856]
103347021: Ig heavy chain Mem5-like [K06856]
103347112: uncharacterized LOC103347112 [K06856]
IGHM (103347220): uncharacterized LOC103347220 [K06856]
ANPEP (100009167): alanyl aminopeptidase, membrane [K11140; EC 3.4.11.2]

The pathway described above: Hematopoietic cell lineage - Oryctolagus cuniculus (rabbit)
KEGG pathway ocu04640
Class: Organismal Systems > Immune system

Blood-cell development progresses from a hematopoietic stem cell (HSC), which can undergo either self-renewal or differentiation into a multilineage committed progenitor cell: a common lymphoid progenitor (CLP) or a common myeloid progenitor (CMP). A CLP gives rise to the lymphoid lineage of white blood cells or leukocytes-the natural killer (NK) cells and the T and B lymphocytes. A CMP gives rise to the myeloid lineage, which comprises the rest of the leukocytes, the erythrocytes (red blood cells), and the megakaryocytes that produce platelets important in blood clotting. Cells undergoing these differentiation process express a stage- and lineage-specific set of surface markers. Therefore cellular stages are identified by the specific expression patterns of these genes.
